Organism: Nocardia neocaledoniensis. Proteins placed by automatic annotation (unreviewed entries).

Sub-pathway: (S)-malate from isocitrate
Step 2 of 2: malate synthase (EC 2.3.3.9). Genes: glcB (DFR69_11641, A0A317N3Q3)
  glyoxylate + acetyl-CoA + H2O = (S)-malate + CoA + H(+) [RHEA:18181]

Pathway: glyoxylate cycle (carbohydrate metabolism) in Nocardia neocaledoniensis.
